Oxidative phosphorylation in Rhodoblastus acidophilus

Class: Energy metabolism. Proteins placed by automatic annotation (unreviewed entries).

Member: cytochrome-c oxidase (EC 7.1.1.9). Genes: SAMN06265338_102359 (A0A212R1U8)
  4 Fe(II)-[cytochrome c] + O2 + 8 H(+)(in) = 4 Fe(III)-[cytochrome c] + 2 H2O + 4 H(+)(out) [RHEA:11436]
Other members. Genes: SAMN06265338_102356 (A0A212R1P8)
